One subsystem of AGORA2 Dyadobacter fermentans DSM 18053, a genome-scale metabolic model of Dyadobacter fermentans DSM 18053, version 2.01: 26 reactions and 15 genes.

1. Erythritol kinase
   ATP + Erythritol → ADP + D-Erythritol 1-phosphate + proton  (cytosol)

2. D-erythritol 1-phosphate dehydrogenase
   D-Erythritol 1-phosphate + Nicotinamide adenine dinucleotide phosphate ⇌ D-Erythrulose 1-phosphate + proton + Nicotinamide adenine dinucleotide phosphate - reduced  (cytosol)

3. D-erythrulose 1-phosphate 3-epimerase
   D-Erythrulose 1-phosphate ⇌ L-Erythrulose 1-phosphate  (cytosol)

4. L-erythrulose 1-phosphate isomerase
   L-Erythrulose 1-phosphate ⇌ D-Erythrulose 4-phosphate  (cytosol)

5. D-erythrulose 4-phosphate isomerase
   L-Erythrulose 1-phosphate ⇌ D-Erythrose 4-phosphate  (cytosol)

6. D-Fructose 1-Phosphate D-Glyceraldehyde-3-Phosphate-Lyase, EC 4.1.2.13
   D-Fructose 1-phosphate ⇌ Dihydroxyacetone phosphate + D-Glyceraldehyde  (cytosol)
   Genes: g.1690.peg.1299 or g.1690.peg.5233

7. L-fuculose 1-phosphate aldolase, EC 4.1.2.17
   L-Fuculose 1-phosphate ⇌ Dihydroxyacetone phosphate + (S)-lactaldehyde  (cytosol)

8. Rhamnulose-1-phosphate aldolase, EC 4.1.2.19
   L-Rhamnulose 1-phosphate ⇌ Dihydroxyacetone phosphate + (S)-lactaldehyde  (cytosol)
   Genes: g.1690.peg.4826 and g.1690.peg.4826

9. Triokinase, EC 2.7.1.28
   ATP + D-Glyceraldehyde → ADP + Glyceraldehyde 3-phosphate + proton  (cytosol)
   Genes: g.1690.peg.4625

10. L-fucose isomerase, EC 5.3.1.25
   L-fucose ⇌ L-fuculose  (cytosol)

11. L-fuculokinase, EC 2.7.1.51
   ATP + L-fuculose → ADP + L-Fuculose 1-phosphate + proton  (cytosol)

12. Fucokinase, EC 2.7.1.52
   ATP + L-fucose → ADP + L-Fucose 1-phosphate + proton  (cytosol)
   Genes: g.1690.peg.4925

13. Hexokinase (D-Mannose:ATP), EC 2.7.1.1, 2.7.1.7
   ATP + D-Mannose → ADP + proton + D-Mannose 6-phosphate  (cytosol)

14. Mannose-6-Phosphate Isomerase, EC 5.3.1.8
   D-Mannose 6-phosphate ⇌ D-Fructose 6-phosphate  (cytosol)

15. UTP:D-Fructose-6-Phosphate 1-Phosphotransferase
   D-Fructose 6-phosphate + UTP → D-Fructose 1,6-bisphosphate + proton + UDP  (cytosol)
   Genes: g.1690.peg.4043

16. Phosphomannomutase, EC 5.4.2.8
   D-Mannose 1-phosphate ⇌ D-Mannose 6-phosphate  (cytosol)
   Genes: g.1690.peg.3966

17. mannose-1-phosphate guanylyltransferase, EC 2.7.7.13
   GTP + proton + D-Mannose 1-phosphate → GDP-alpha-D-mannose(2-) + Diphosphate  (cytosol)
   Genes: g.1690.peg.3348 or g.1690.peg.3348

18. GDP-D-Mannose Dehydratase, EC 4.2.1.47
   GDP-alpha-D-mannose(2-) → GDP-4-dehydro-6-deoxy-alpha-D-mannose(2-) + Water  (cytosol)
   Genes: g.1690.peg.3109

19. GDP-L-Fucose Synthase, EC 1.1.1.271
   GDP-4-dehydro-6-deoxy-alpha-D-mannose(2-) + proton + Nicotinamide adenine dinucleotide phosphate - reduced → GDP-L-fucose(2-) + Nicotinamide adenine dinucleotide phosphate  (cytosol)
   Genes: g.1690.peg.3291

20. Alpha-galactosidase (EC 3.2.1.22)
   Water + mannotriose (beta-1,4) ⇌ D-Galactose + Melibiose  (cytosol)
   Genes: g.1690.peg.4715

21. D-mannitol dehydrogenase, EC 1.1.1.67, 1.1.1.11
   D-Mannitol + Nicotinamide adenine dinucleotide ⇌ D-Fructose + proton + Nicotinamide adenine dinucleotide - reduced  (cytosol)

22. Hexokinase (D-Fructose:ATP), EC 2.7.1.1, 2.7.1.4
   ATP + D-Fructose → ADP + D-Fructose 6-phosphate + proton  (cytosol)
   Genes: g.1690.peg.4039

23. xylose isomerase, EC 5.3.1.5
   D-glucose ⇌ D-Fructose  (cytosol)
   Genes: g.1690.peg.4046 or g.1690.peg.748

24. L-rhamnose isomerase, EC 5.3.1.14
   L-Rhamnose ⇌ L-Rhamnulose  (cytosol)
   Genes: g.1690.peg.4952 or g.1690.peg.4952

25. rhamnulokinase, EC 2.7.1.5
   ATP + L-Rhamnulose → ADP + proton + L-Rhamnulose 1-phosphate  (cytosol)

26. D-Turanose degradation
   Water + D-Turanose → D-Fructose + D-glucose  (cytosol)

Genes: g.1690.peg.1299, g.1690.peg.5233, g.1690.peg.4925, g.1690.peg.3291, g.1690.peg.3109, g.1690.peg.4039, g.1690.peg.3348, g.1690.peg.4715, g.1690.peg.3966, g.1690.peg.4952, g.1690.peg.4826, g.1690.peg.4625, g.1690.peg.4046, g.1690.peg.748, g.1690.peg.4043

Subsystem: Fructose and mannose metabolism